L-isoleucine biosynthesis in Sphingomonas lenta

Class: Amino-acid biosynthesis. Proteins placed by automatic annotation (unreviewed entries).

Sub-pathway: L-isoleucine from 2-oxobutanoate
Step 1 of 4: acetolactate synthase (EC 2.2.1.6). Genes: CKY28_16700 (A0A2A2SBX3), CKY28_16695 (A0A2A2SC84)
  2 pyruvate + H(+) = (2S)-2-acetolactate + CO2 [RHEA:25249]
Step 2 of 4: ketol-acid reductoisomerase (NADP(+)) (EC 1.1.1.86); ketol-acid reductoisomerase [NAD(P)(+)] (EC 1.1.1.383). Genes: ilvC (CKY28_16705, A0A2A2SBX8)
  (2R)-2,3-dihydroxy-3-methylbutanoate + NADP(+) = (2S)-2-acetolactate + NADPH + H(+) [RHEA:22068]
  (2R,3R)-2,3-dihydroxy-3-methylpentanoate + NADP(+) = (S)-2-ethyl-2-hydroxy-3-oxobutanoate + NADPH + H(+) [RHEA:13493]
Step 3 of 4: dihydroxy-acid dehydratase (EC 4.2.1.9). Genes: ilvD (CKY28_16690, A0A2A2SBX1)
  (2R,3R)-2,3-dihydroxy-3-methylpentanoate = (S)-3-methyl-2-oxopentanoate + H2O [RHEA:27694]
  (2R)-2,3-dihydroxy-3-methylbutanoate = 3-methyl-2-oxobutanoate + H2O [RHEA:24809]
Step 4 of 4: branched-chain-amino-acid transaminase (EC 2.6.1.42). Genes: CKY28_15880 (A0A2A2SC10)
  L-isoleucine + 2-oxoglutarate = (S)-3-methyl-2-oxopentanoate + L-glutamate [RHEA:24801]
  L-valine + 2-oxoglutarate = 3-methyl-2-oxobutanoate + L-glutamate [RHEA:24813]
  L-leucine + 2-oxoglutarate = 4-methyl-2-oxopentanoate + L-glutamate [RHEA:18321]
